Pathway: Galactose metabolism - Halorhabdus tiamatea
KEGG pathway hti00052
Organism: Halorhabdus tiamatea (Prokaryotes > Archaea > Methanobacteriota > Halorhabdus)
The steps and any description are KEGG's general ones. This genome's genes are matched to them by orthology.
Only part of this genome's gene assignments is listed here.
Class: Metabolism > Carbohydrate metabolism

Galactose degradation, Leloir pathway, galactose => alpha-D-glucose-1P (module M00632, partly present)
1. D-Galactose => alpha-D-Galactose. Reaction R10619.
2. alpha-D-Galactose => alpha-D-Galactose 1-phosphate. ATP + alpha-D-Galactose <=> ADP + alpha-D-Galactose 1-phosphate (R01092, EC 2.7.1.6). Catalysed by galactokinase: HTIA_0233.
3. alpha-D-Galactose 1-phosphate + UDP-glucose <=> UDP-alpha-D-galactose + D-Glucose 1-phosphate. Reaction R00955.
4. UDP-alpha-D-galactose <=> UDP-glucose. UDP-glucose <=> UDP-alpha-D-galactose (R00291, EC 5.1.3.2). Catalysed by UDP-glucose 4-epimerase: HTIA_0860.

Further reactions
  2-Dehydro-3-deoxy-6-phospho-D-galactonate => D-Glyceraldehyde 3-phosphate. 2-Dehydro-3-deoxy-6-phospho-D-galactonate <=> Pyruvate + D-Glyceraldehyde 3-phosphate (R01064, EC 4.1.2.55). Catalysed by 2-dehydro-3-deoxy-phosphogluconate/2-dehydro-3-deoxy-6-phosphogalactonate aldolase: HTIA_1214.
  D-Galactose <=> D-Tagatose (R13545, EC 5.3.1.4). Catalysed by L-arabinose isomerase: HTIA_1046.
  Lactose => alpha-D-Glucose + D-Galactose. Lactose + H2O <=> alpha-D-Glucose + D-Galactose (R01678, EC 3.2.1.23). Catalysed by beta-galactosidase: HTIA_1885.
  alpha-D-Glucose <=> alpha-D-Glucose 6-phosphate. ATP + alpha-D-Glucose <=> ADP + alpha-D-Glucose 6-phosphate (R01786, EC 2.7.1.2). Catalysed by glucokinase: HTIA_1564.
  Galactan => D-Galactose. Galactan + H2O <=> D-Galactose + Galactan (R01105, EC 3.2.1.23). Catalysed by beta-galactosidase: HTIA_1885; beta-galactosidase: HTIA_p2897.
  Sucrose => D-Glucose + D-Fructose. Sucrose + H2O <=> D-Fructose + D-Glucose (R00801, EC 3.2.1.20). Catalysed by alpha-glucosidase: HTIA_1045.
